Organism: Legionella waltersii. Proteins placed by automatic annotation (unreviewed entries).

Sub-pathway: AMP from ADP
Step 1 of 1: adenylate kinase (EC 2.7.4.3). Genes: adk (Lwal_0767, A0A0W1ALZ2)
  AMP + ATP = 2 ADP [RHEA:12973]

Pathway: AMP biosynthesis via salvage pathway (purine metabolism) in Legionella waltersii.
